Rat-GEM: Cholesterol biosynthesis 2
Organism: Rattus norvegicus
4 reactions and 3 genes.

reaction | equation | compartment | EC | gene rule | PMID
lanosterol D24-reductase | 5alpha-cholesta-7,24-dien-3beta-ol + H+ + NADPH => lathosterol + NADP+ | cytosol | 1.3.1.72 | Dhcr24 | 7946524
lathosterol,ferrocytochrome b5:oxygen oxidoreductase 5,6-dehydrogenating | H+ + lathosterol + NADH + O2 => 2 H2O + NAD+ + provitamin D3 | cytosol | 1.14.19.20 | Sc5d | 11731337, 7946524
cholesterol:NADP+ delta7-oxidoreductase | H+ + NADPH + provitamin D3 => cholesterol + NADP+ | cytosol | 1.3.1.21 | Dhcr7 | 15670717, 7946524, 9465114
lathosterol,ferrocytochrome b5:oxygen oxidoreductase 5,6-dehydrogenating | H+ + lathosterol + NADPH + O2 => 2 H2O + NADP+ + provitamin D3 | cytosol | 1.14.19.20 | Sc5d | 11731337, 7946524